Organism: Homo sapiens

Components:
1. OSBP (Oxysterol-binding protein 1, UniProt P22059)
2. RAB3GAP1 (Rab3 GTPase-activating protein catalytic subunit, UniProt Q15042)
3. USP33 (Ubiquitin carboxyl-terminal hydrolase 33, UniProt Q8TEY7)

hu.MAP: huMAP3_13964.1
Evidence: machine learning method evidence used in automatic assertion (ECO:0008004)

Complex: Predicted complex OSBP-RAB3GAP1-USP33
Complex Portal accession: CPX-18277